Organism: Anthoceros agrestis
Source: MapMan bin assignment (PLAZA 5.0)

Genes assigned to this bin (19):
AagrBONN_evm.TU.Sc2ySwM_100.2, AagrBONN_evm.TU.Sc2ySwM_104.2, AagrBONN_evm.TU.Sc2ySwM_117.3077, AagrBONN_evm.TU.Sc2ySwM_117.3093, AagrBONN_evm.TU.Sc2ySwM_178.12, AagrBONN_evm.TU.Sc2ySwM_178.3, AagrBONN_evm.TU.Sc2ySwM_178.8, AagrBONN_evm.TU.Sc2ySwM_192.7, AagrBONN_evm.TU.Sc2ySwM_193.1, AagrBONN_evm.TU.Sc2ySwM_36.2, AagrBONN_evm.TU.Sc2ySwM_362.1538, AagrBONN_evm.TU.Sc2ySwM_362.1541, AagrBONN_evm.TU.Sc2ySwM_362.1543, AagrBONN_evm.TU.Sc2ySwM_362.1549, AagrBONN_evm.TU.Sc2ySwM_362.1605, AagrBONN_evm.TU.Sc2ySwM_362.2089, AagrBONN_evm.TU.Sc2ySwM_362.2092, AagrBONN_evm.TU.Sc2ySwM_87.3, AagrBONN_evm.TU.Sc2ySwM_9.3

MapMan bin: Solute transport > channels > VIC superfamily > voltage-gated potassium cation channel (AKT/SKOR/GORK)
Identifier: 24.3.2.2
Parent bin: Solute transport > channels > VIC superfamily
